Carotenoid biosynthesis - Dactylosporangium vinaceum NRRL B-16297
KEGG pathway dvc00906
Organism: Dactylosporangium vinaceum NRRL B-16297 (Prokaryotes > Bacteria > Actinomycetota > Dactylosporangium)
Projected from a reference pathway through KEGG orthologs, so not all of it need apply to this organism.
Class: Metabolism > Metabolism of terpenoids and polyketides

Lycopene biosynthesis, geranylgeranyl-PP => lycopene (module M00097, complete in this genome):
Step 1: Geranylgeranyl diphosphate => Prephytoene diphosphate. 2 Geranylgeranyl diphosphate <=> Diphosphate + Prephytoene diphosphate (R02065, EC 2.5.1.32). Catalysed by 15-cis-phytoene synthase: Dvina_53025.
Step 2: Prephytoene diphosphate => 15-cis-Phytoene. Prephytoene diphosphate <=> Diphosphate + 15-cis-Phytoene (R04218, EC 2.5.1.32). Catalysed by 15-cis-phytoene synthase: Dvina_53025.
Step 3: 15-cis-Phytoene => 15,9'-dicis-Phytofluene. Reaction R09653. No gene is listed for this step.
Step 4: 15,9'-dicis-Phytofluene => 9,15,9'-tricis-zeta-Carotene. Reaction R09654. No gene is listed for this step.
Step 5: 9,15,9'-tricis-zeta-Carotene => 9,9'-dicis-zeta-Carotene. Reaction R09655. No gene is listed for this step.
Step 6: 9,9'-dicis-zeta-Carotene => 7,9,9'-tricis-Neurosporene. Reaction R09656. No gene is listed for this step.
Step 7: 7,9,9'-tricis-Neurosporene => 7,9,7',9'-tetracis-Lycopene. Reaction R09658. No gene is listed for this step.
Step 8: 7,9,7',9'-tetracis-Lycopene => Lycopene. Reaction R07512. No gene is listed for this step.
Step 9: From the product of step 2: 15-cis-Phytoene => all-trans-Phytofluene. 15-cis-Phytoene + Acceptor <=> all-trans-Phytofluene + Reduced acceptor (R09692, EC 1.3.99.28, 1.3.99.29, 1.3.99.31). Catalysed by phytoene desaturase: crtI (Dvina_53030).
Step 10: all-trans-Phytofluene => all-trans-zeta-Carotene. all-trans-Phytofluene + Acceptor <=> all-trans-zeta-Carotene + Reduced acceptor (R04787, EC 1.3.99.28, 1.3.99.29, 1.3.99.31). Catalysed by phytoene desaturase: crtI.
Step 11: all-trans-zeta-Carotene => all-trans-Neurosporene. all-trans-zeta-Carotene + Reduced acceptor + Oxygen <=> all-trans-Neurosporene + 2 H2O + Acceptor (R04798, EC 1.3.99.26, 1.3.99.28, 1.3.99.31). Catalysed by phytoene desaturase: crtI.
Step 12: all-trans-Neurosporene => Lycopene. all-trans-Neurosporene + Reduced acceptor + Oxygen <=> Lycopene + Acceptor + 2 H2O (R04800, EC 1.3.99.26, 1.3.99.31). Catalysed by phytoene desaturase: crtI.

Further reactions:
Prephytoene diphosphate => 15-cis-Phytoene. Prephytoene diphosphate <=> all-trans-Phytoene + Diphosphate (R07270, EC 2.5.1.32). Catalysed by 15-cis-phytoene synthase: Dvina_53025.
gamma-Carotene => Chlorobactene. gamma-Carotene + 2 Acceptor <=> Chlorobactene + 2 Reduced acceptor (R07541, EC 1.3.99.39). Catalysed by carotenoid phi-ring synthase / carotenoid chi-ring synthase: Dvina_31770.
beta-Carotene => beta-Isorenieratene. beta-Carotene + 2 Acceptor <=> beta-Isorenieratene + 2 Reduced acceptor (R07857, EC 1.3.99.39). Catalysed by carotenoid phi-ring synthase / carotenoid chi-ring synthase: Dvina_31770.
beta-Isorenieratene => Isorenieratene. beta-Isorenieratene + 2 Acceptor <=> Isorenieratene + 2 Reduced acceptor (R07858, EC 1.3.99.39). Catalysed by carotenoid phi-ring synthase / carotenoid chi-ring synthase: Dvina_31770.

Modules complete in this genome:
Lycopene biosynthesis, geranylgeranyl-PP => lycopene (M00097)
